Gnas
Organism: Mus musculus (translated from human by orthology)
Evidence: text mining, prediction, high-throughput screens or automatic expansion of pathway diagrams; not curated as such by hand
Identifier: Q6R0H6
Protein name: Protein ALEX

Text-mined or predicted regulation:
Usf1 (Upstream stimulatory factor 1) induces transcription of Gnas [ExTRI; PMID 18192900]
Transcription factors without a cited paper, each regulates transcription of Gnas: Atf1, Bcl11a, Bcl6, Cbx2, Creb1, Crem, Foxj2, Hbp1, Hmgn3, Kdm5b, Klf9, Max, Maz, Mbd2, Mbd3, Myc, Mycn, Neurod1, Nfatc1, Pax5, Pax6, Rara, Rfx5, Smad5, Sox9, Sp1, Tbp, Zfx, Zhx2, Zkscan1, Znf207 [ReMap, DoRothEA confidence D]; Atf2, E2f1, Foxp2 [HOCOMOCO, ReMap, DoRothEA confidence C]; Cebpa, Egr1, Esr1, Ets1, Fos, Foxa1, Foxp1, Gata3, Mitf, Stat1, Tfap2c [PAZAR, DoRothEA confidence D]; Ctcf [HOCOMOCO, JASPAR, PAZAR, DoRothEA confidence C]; E2f6 [JASPAR, ReMap, DoRothEA confidence C]; Ep300 [ENCODE-distal]; Sox2 [JASPAR, PAZAR, DoRothEA confidence C]; Suz12 [ENCODE-proximal]